A KEGG organism pathway
Organism: Eutrema salsugineum (saltwater cress) (Eukaryotes > Plants > Eudicots > Mustard family)
Derived from the reference map by orthology, which does not show that the pathway is active here.

Interactions and regulation (reference wiring, genes placed by orthology)
- Key: -> activation, -| inhibition, => induced expression, =| repressed expression, --- binding, -+- dissociation, ..> indirect effect, -/- lost interaction, ... state change.
- EUTSA_v10027615mg [ATR] phosphorylates EUTSA_v10001810mg [FANCM]/EUTSA_v10002370mg [FANCM] and EUTSA_v10003518mg [FANCI]
- EUTSA_v10001810mg [FANCM]/EUTSA_v10002370mg [FANCM] --- EUTSA_v10014960mg [APITD1]/EUTSA_v10019789mg [STRA13]
- EUTSA_v10020130mg [WDR48] -| EUTSA_v10004606mg [FANCL]
- EUTSA_v10010098mg [TELO2] -> EUTSA_v10027615mg [ATR]
- The complex of EUTSA_v10001810mg [FANCM]/EUTSA_v10002370mg [FANCM] + EUTSA_v10004606mg [FANCL] + EUTSA_v10002966mg [UBE2T] + EUTSA_v10014960mg [APITD1]/EUTSA_v10019789mg [STRA13] ubiquitinates EUTSA_v10003518mg [FANCI] and EUTSA_v10024215mg [FANCD2]
- EUTSA_v10024215mg [FANCD2] -> EUTSA_v10012491mg [BRCA2]/EUTSA_v10027627mg [BRCA2]; EUTSA_v10011221mg [FAN1]
- EUTSA_v10012491mg [BRCA2]/EUTSA_v10027627mg [BRCA2] -> EUTSA_v10014015mg [RAD51]
- EUTSA_v10011221mg [FAN1] -> the complex of EUTSA_v10028465mg [MLH1] + EUTSA_v10028404mg [PMS2]
- the complex of EUTSA_v10006602mg [BLM]/EUTSA_v10023226mg [BLM]/EUTSA_v10024545mg [BLM] + EUTSA_v10003815mg [RMI1] + EUTSA_v10009077mg [RMI2] + EUTSA_v10003618mg [TOP3]/EUTSA_v10016222mg [TOP3] --- EUTSA_v10001810mg [FANCM]/EUTSA_v10002370mg [FANCM]; EUTSA_v10000781mg [RFA1] group (EUTSA_v10000781mg [RFA1], EUTSA_v10001929mg [RFA1], EUTSA_v10003822mg [RFA1], EUTSA_v10013014mg [RFA1], EUTSA_v10024555mg [RFA1], EUTSA_v10000282mg [RFA2], EUTSA_v10021296mg [RFA2], EUTSA_v10010848mg [RPA3], EUTSA_v10026639mg [RPA3])
- EUTSA_v10006615mg [BRIP1]/EUTSA_v10009302mg [BRIP1] --- EUTSA_v10012491mg [BRCA2]/EUTSA_v10027627mg [BRCA2]
- EUTSA_v10006615mg [BRIP1]/EUTSA_v10009302mg [BRIP1] -> the complex of EUTSA_v10028465mg [MLH1] + EUTSA_v10028404mg [PMS2]
- EUTSA_v10012491mg [BRCA2]/EUTSA_v10027627mg [BRCA2] -> EUTSA_v10001529mg [RAD51L2]/EUTSA_v10001556mg [RAD51L2]

Genes
- EUTSA_v10027615mg: hypothetical protein [K06640; EC 2.7.11.1]
- EUTSA_v10001810mg: hypothetical protein [K10896]
- EUTSA_v10002370mg: hypothetical protein [K10896]
- EUTSA_v10014960mg: hypothetical protein [K11511]
- EUTSA_v10019789mg: hypothetical protein [K15360]
- EUTSA_v10010098mg: hypothetical protein [K11137]
- EUTSA_v10004606mg: hypothetical protein [K10606; EC 2.3.2.27]
- EUTSA_v10020130mg: hypothetical protein [K15361]
- EUTSA_v10002966mg: hypothetical protein [K13960; EC 2.3.2.23]
- EUTSA_v10003518mg: hypothetical protein [K10895]
- EUTSA_v10024215mg: hypothetical protein [K10891]
- EUTSA_v10012491mg: hypothetical protein [K08775]
- EUTSA_v10027627mg: hypothetical protein [K08775]
- EUTSA_v10001529mg: hypothetical protein [K10870]
- EUTSA_v10001556mg: hypothetical protein [K10870]
- EUTSA_v10014015mg: hypothetical protein [K04482]
- EUTSA_v10006615mg: hypothetical protein [K15362; EC 5.6.2.3]
- EUTSA_v10009302mg: hypothetical protein [K15362; EC 5.6.2.3]
- EUTSA_v10011221mg: hypothetical protein [K15363; EC 3.1.21.-, 3.1.4.1]
- EUTSA_v10028465mg: hypothetical protein [K08734]
- EUTSA_v10028404mg: hypothetical protein [K10858]
- EUTSA_v10000766mg: hypothetical protein [K03515; EC 2.7.7.-]
- EUTSA_v10017996mg: hypothetical protein [K02350; EC 2.7.7.7]
- EUTSA_v10000807mg: hypothetical protein [K03509; EC 2.7.7.7]
- EUTSA_v10011295mg: hypothetical protein [K03511; EC 2.7.7.7]
- EUTSA_v10003815mg: hypothetical protein [K10990]
- EUTSA_v10009077mg: hypothetical protein [K15365]
- EUTSA_v10003618mg: hypothetical protein [K03165; EC 5.6.2.1]
- EUTSA_v10016222mg: hypothetical protein [K03165; EC 5.6.2.1]
- EUTSA_v10006602mg: hypothetical protein [K10901; EC 5.6.2.4]
- EUTSA_v10023226mg: hypothetical protein [K10901; EC 5.6.2.4]
- EUTSA_v10024545mg: hypothetical protein [K10901; EC 5.6.2.4]
- EUTSA_v10000781mg: hypothetical protein [K07466]
- EUTSA_v10001929mg: hypothetical protein [K07466]
- EUTSA_v10003822mg: hypothetical protein [K07466]
- EUTSA_v10013014mg: hypothetical protein [K07466]
- EUTSA_v10024555mg: hypothetical protein [K07466]
- EUTSA_v10000282mg: hypothetical protein [K10739]
- EUTSA_v10021296mg: hypothetical protein [K10739]
- EUTSA_v10010848mg: hypothetical protein [K10740]
- EUTSA_v10026639mg: hypothetical protein [K10740]
- EUTSA_v10024629mg: hypothetical protein [K08991; EC 3.1.22.-]
- EUTSA_v10024809mg: hypothetical protein [K08991; EC 3.1.22.-]
- EUTSA_v10000104mg: hypothetical protein [K10882; EC 3.1.22.-]
- EUTSA_v10000122mg: hypothetical protein [K10882; EC 3.1.22.-]
- EUTSA_v10027633mg: hypothetical protein [K10848; EC 3.1.-.-]
- EUTSA_v10020823mg: hypothetical protein [K10849]
- EUTSA_v10003279mg: hypothetical protein [K15078; EC 3.6.1.-]
- EUTSA_v10016841mg: hypothetical protein [K15078; EC 3.6.1.-]

The pathway described above: Fanconi anemia pathway - Eutrema salsugineum (saltwater cress)
KEGG pathway eus03460
Class: Genetic Information Processing > Replication and repair

The Fanconi anemia pathway is required for the efficient repair of damaged DNA, especially interstrand cross-links (ICLs). DNA ICL is directly recognized by FANCM and associated proteins, that recruit the FA core complex. The FA core complex monoubiquitinates FANCD2 and FANCI. The monoubiquitinated FANCD2/FANCI becomes an active form and interacts with a series of DNA repair proteins and facilitates downstream repair pathways. Fanconi anemia is caused by mutations in one of at least 13 FA genes and is characterized by congenital growth abnormalities, bone marrow failure and cancer predisposition.
